A KEGG organism pathway
Organism: Methylocystis hydrogenophila (Prokaryotes > Bacteria > Alphaproteobacteria > Methylocystis)
The steps and any description are KEGG's general ones. This genome's genes are matched to them by orthology.

[Reactions]
  Palmitoyl-CoA => Hexadecanoic acid. Palmitoyl-CoA + H2O <=> CoA + Hexadecanoic acid (R01274, EC 3.1.2.2, 3.1.2.20, 3.1.2.-). Catalysed by acyl-CoA thioesterase I: BN69_0341, BN69_0395; acyl-CoA thioesterase II: BN69_0913.
  Stearoyl-CoA => Oleoyl-CoA. Stearoyl-CoA + 2 Ferrocytochrome b5 + Oxygen + 2 H+ <=> Oleoyl-CoA + 2 Ferricytochrome b5 + 2 H2O (R02222, EC 1.14.19.1). Catalysed by stearoyl-CoA desaturase (Delta-9 desaturase): BN69_1949.
  Palmitoyl-CoA => Palmitoleoyl-CoA. Palmitoyl-CoA + 2 Ferrocytochrome b5 + Oxygen + 2 H+ <=> Palmitoleoyl-CoA + 2 Ferricytochrome b5 + 2 H2O (R12173, EC 1.14.19.1). Catalysed by stearoyl-CoA desaturase (Delta-9 desaturase): BN69_1949.

Name of this pathway: Biosynthesis of unsaturated fatty acids - Methylocystis hydrogenophila
KEGG pathway msc01040
Class: Metabolism > Lipid metabolism
